Spermidine biosynthesis in Actinomadura decatromicini

Class: Amine and polyamine biosynthesis. Proteins placed by automatic annotation (unreviewed entries).

Sub-pathway: spermidine from putrescine
Step 1 of 1: spermidine synthase (EC 2.5.1.16). Genes: speE (FXF68_15505, A0A5D3FK55)
  S-adenosyl 3-(methylsulfanyl)propylamine + putrescine = S-methyl-5'-thioadenosine + spermidine + H(+) [RHEA:12721]
